HMGCR: predicted functional interactions
Reactome functional interaction network. Organism: Homo sapiens.

HMGCR has a predicted functional interaction (classifier score) with INSIG1 (0.93), INSIG2 (0.92), PRKAA1 (0.89).